TRNA-queuosine biosynthesis in Lacrimispora xylanisolvens

Class: tRNA modification. Proteins placed by automatic annotation (unreviewed entries).

Member: preQ1 synthase (EC 1.7.1.13). Genes: queF (BXY41_112115, A0A2S6HN88)
  7-aminomethyl-7-carbaguanine + 2 NADP(+) = 7-cyano-7-carbaguanine + 2 NADPH + 3 H(+) [RHEA:13409]
Member: tRNA-guanosine(34) preQ1 transglycosylase (EC 2.4.2.29). Genes: tgt (BXY41_101643, A0A2S6HZJ4)
  7-aminomethyl-7-carbaguanine + guanosine(34) in tRNA = 7-aminomethyl-7-carbaguanosine(34) in tRNA + guanine [RHEA:24104]
Member: S-adenosylmethionine:tRNA ribosyltransferase-isomerase (EC 2.4.99.17). Genes: queA (BXY41_104481, A0A2S6HV24)
  7-aminomethyl-7-carbaguanosine(34) in tRNA + S-adenosyl-L-methionine = epoxyqueuosine(34) in tRNA + adenine + L-methionine + 2 H(+) [RHEA:32155]
Member: epoxyqueuosine reductase (EC 1.17.99.6). Genes: queH (BXY41_11162, A0A2S6HNN7)
  epoxyqueuosine(34) in tRNA + AH2 = queuosine(34) in tRNA + A + H2O [RHEA:32159]
